Protoporphyrin-IX biosynthesis in Streptomyces botrytidirepellens

Class: Porphyrin-containing compound metabolism. Proteins placed by automatic annotation (unreviewed entries).

Sub-pathway: 5-aminolevulinate from L-glutamyl-tRNA(Glu)
Step 2 of 2: glutamate-1-semialdehyde 2,1-aminomutase (EC 5.4.3.8). Genes: hemL (EEJ42_25560, A0A3M8VPG0)
  (S)-4-amino-5-oxopentanoate = 5-aminolevulinate [RHEA:14265]

Sub-pathway: coproporphyrinogen-III from 5-aminolevulinate
Step 1 of 4: porphobilinogen synthase (EC 4.2.1.24). Genes: EEJ42_29705 (A0A3M8VMN8), hemB (EEJ42_24840, A0A3M8VPK6)
  2 5-aminolevulinate = porphobilinogen + 2 H2O + H(+) [RHEA:24064]
Step 4 of 4: uroporphyrinogen decarboxylase (EC 4.1.1.37). Genes: hemE (EEJ42_08825, A0A3M8WRZ1)
  uroporphyrinogen III + 4 H(+) = coproporphyrinogen III + 4 CO2 [RHEA:19865]
